Fatty acid biosynthesis in Mucilaginibacter pedocola

Class: Lipid metabolism. Proteins placed by automatic annotation (unreviewed entries).

Member: beta-ketoacyl-[acyl-carrier-protein] synthase III (EC 2.3.1.180). Genes: fabH (BC343_19830, A0A1S9PJW0)
  malonyl-[ACP] + acetyl-CoA + H(+) = 3-oxobutanoyl-[ACP] + CO2 + CoA [RHEA:12080]
Member: beta-ketoacyl-[acyl-carrier-protein] synthase I (EC 2.3.1.41); beta-ketoacyl-[acyl-carrier-protein] synthase II (EC 2.3.1.179). Genes: BC343_07905 (A0A1S9PCD8), BC343_27640 (A0A1S9PG34)
  a fatty acyl-[ACP] + malonyl-[ACP] + H(+) = a 3-oxoacyl-[ACP] + holo-[ACP] + CO2 [RHEA:22836]
  (9Z)-hexadecenoyl-[ACP] + malonyl-[ACP] + H(+) = 3-oxo-(11Z)-octadecenoyl-[ACP] + holo-[ACP] + CO2 [RHEA:55040]
Other members. Genes: acpP (BC343_07900, A0A1S9PCA3), BC343_19825 (A0A1S9PJV9)
